# Butanoate metabolism - Salvia miltiorrhiza (redroot sage)
KEGG pathway smil00650
Organism: Salvia miltiorrhiza (redroot sage) (Eukaryotes > Plants > Eudicots > Mint family)
Projected from a reference pathway through KEGG orthologs, so not all of it need apply to this organism.
Only part of this genome's gene assignments is listed here.
Class: Metabolism > Carbohydrate metabolism

Ketone body biosynthesis, acetyl-CoA => acetoacetate/3-hydroxybutyrate/acetone (module M00088, partly present)
(1) Acetyl-CoA <=> Acetoacetyl-CoA. 2 Acetyl-CoA <=> CoA + Acetoacetyl-CoA (R00238, EC 2.3.1.9). Catalysed by acetyl-CoA C-acetyltransferase: 130985934, 131009528.
(2) Acetoacetyl-CoA + Acetyl-CoA => (S)-3-Hydroxy-3-methylglutaryl-CoA. (S)-3-Hydroxy-3-methylglutaryl-CoA + CoA <=> Acetyl-CoA + H2O + Acetoacetyl-CoA (R01978, EC 2.3.3.10). Catalysed by hydroxymethylglutaryl-CoA synthase: 131026271.
(3) (S)-3-Hydroxy-3-methylglutaryl-CoA => Acetoacetate + Acetyl-CoA. (S)-3-Hydroxy-3-methylglutaryl-CoA <=> Acetyl-CoA + Acetoacetate (R01360, EC 4.1.3.4). Catalysed by hydroxymethylglutaryl-CoA lyase: 131016840.
(4) Acetoacetate <=> (R)-3-Hydroxybutanoate. Reaction R01361.
(5) From the product of step 3: Acetoacetate => Acetone. Reaction R01366.

GABA (gamma-Aminobutyrate) shunt (module M00027, partly present)
(1) L-Glutamate => 4-Aminobutanoate. L-Glutamate <=> 4-Aminobutanoate + CO2 (R00261, EC 4.1.1.15). Catalysed by glutamate decarboxylase: 131001579, 131001581, 131021971, 131026529.
(2) 4-Aminobutanoate <=> Succinate semialdehyde. 4-Aminobutanoate + Pyruvate <=> Succinate semialdehyde + L-Alanine (R10178, EC 2.6.1.96). Catalysed by 4-aminobutyrate---pyruvate transaminase: 131009451.
(3) Succinate semialdehyde => Succinate. Reaction R00713 or R00714.

Further reactions
Pyruvate => (S)-2-Acetolactate. (S)-2-Acetolactate + CO2 <=> 2 Pyruvate (R00226, EC 2.2.1.6). Catalysed by acetolactate synthase I/II/III large subunit: 130987791; acetolactate synthase I/III small subunit: 130999736, 131001882.
Butanoic acid => Butanoyl-CoA. ATP + Butanoic acid + CoA <=> AMP + Diphosphate + Butanoyl-CoA (R01176, EC 6.2.1.2). Catalysed by acetate/butyrate---CoA ligase: 131003133, 131021018, 131025600.
Crotonoyl-CoA <=> (S)-3-Hydroxybutanoyl-CoA. (S)-3-Hydroxybutanoyl-CoA <=> Crotonoyl-CoA + H2O (R03026, EC 4.2.1.17). Catalysed by enoyl-CoA hydratase: 131024248.
(S)-3-Hydroxybutanoyl-CoA <=> Acetoacetyl-CoA. (S)-3-Hydroxybutanoyl-CoA + NADP+ <=> Acetoacetyl-CoA + NADPH + H+ (R01976, EC 1.1.1.157). Catalysed by 3-hydroxybutyryl-CoA dehydrogenase: 131005723.
2-Oxoglutarate => 2-Hydroxyglutarate. 2-Hydroxyglutarate + FAD <=> 2-Oxoglutarate + FADH2 (R03534, EC 1.1.99.2). Catalysed by 2-hydroxyglutarate dehydrogenase: 131001958.
4-Hydroxybutanoic acid <=> Succinate semialdehyde. 4-Hydroxybutanoic acid + NADP+ <=> Succinate semialdehyde + H+ + NADPH (R09281, EC 1.1.1.-). Catalysed by glyoxylate/succinic semialdehyde reductase: 131006507, 131013148.
